Murein Recycling in Methylomonas lenta R 45370
Subsystem of EMBL GEMs Methylomonas lenta R 45370, a genome-scale metabolic model of Methylomonas lenta R 45370. It holds 25 reactions and 18 genes.
The model file names no subsystems; reactions are grouped by the subsystem or pathway that their identifiers have in BiGG, VMH, KEGG or MetaCyc, so a group may be only a fragment of its pathway.

reaction | equation | compartment | EC | gene rule | PMID
MDDEP3pp: Murein D,D-endopeptidase (murein5px4p) (periplasm) | H2O + Two disacharide linked murein units, pentapeptide crosslinked tetrapeptide (A2pm->D-ala) (middle of chain) => Two linked disacharide pentapeptide and tetrapeptide murein units (uncrosslinked, middle of chain) | periplasm | - | WP_066982557.1 | -
MDDEP4pp: Murein D,D-endopeptidase (murein4px4px4p) (periplasm) | H2O + Three disacharide linked murein units (tetrapeptide crosslinked tetrapeptide (A2pm->D-ala) & tetrapeptide corsslinked tetrapeptide (A2pm->D-ala)) (middle of chain) => Three disacharide linked murein units (tetrapeptide crosslinked tetrapeptide (A2pm->D-ala), one uncrosslinked tetrapaptide) (middle of chain) | periplasm | - | WP_066982557.1 | -
MLTGY4pp: Murein lytic transglycosylase (murein4px4p4p) (periplasm) | Three disacharide linked murein units (tetrapeptide crosslinked tetrapeptide (A2pm->D-ala), one uncrosslinked tetrapaptide) (middle of chain) => N-Acetyl-D-glucosamine(anhydrous)N-Acetylmuramyl-tetrapeptide + Two disacharide linked murein units, tetrapeptide corsslinked tetrapeptide (A2pm->D-ala) (middle of chain) | periplasm | - | WP_066979792.1 or WP_066982364.1 or WP_066983783.1 or WP_066986472.1 or WP_066986816.1 | -
AGM4Pt2pp: GlcNAc-anhMurNAc tetrapeptide transport in via proton symport (periplasm) | N-Acetyl-D-glucosamine(anhydrous)N-Acetylmuramyl-tetrapeptide [periplasm] + H+ [periplasm] => N-Acetyl-D-glucosamine(anhydrous)N-Acetylmuramyl-tetrapeptide [cytosol] + H+ [cytosol] | several | - | WP_066978330.1 | -
AGM4PA: N-Acetyl-D-glucosamine(anhydrous)N-Acetylmuramyl-tetrapeptide amidase | N-Acetyl-D-glucosamine(anhydrous)N-Acetylmuramyl-tetrapeptide + H2O => L-alanine-D-glutamate-meso-2,6-diaminoheptanedioate-D-alanine + N-Acetyl-D-glucosamine(anhydrous)N-Acetylmuramic acid | cytosol | - | WP_066985229.1 | -
UM4PL: UDP-N-acetylmuramate:L-alanyl-gamma-D-glutamyl-meso-diaminopimelate-D-alanine ligase | L-alanine-D-glutamate-meso-2,6-diaminoheptanedioate-D-alanine + ATP + UDP-N-acetylmuramate => ADP + H+ + Phosphate + UDP-N-acetylmuramoyl-L-alanyl-D-gamma-glutamyl-meso-2,6-diaminopimelate-D-alanine | cytosol | - | WP_066980199.1 | -
UM4PCP: UDP-N-acetylmuramoyl-L-alanyl-D-gamma-glutamyl-meso-2,6-diaminopimelate-D-alanine L,D-carboxypeptidase | H2O + UDP-N-acetylmuramoyl-L-alanyl-D-gamma-glutamyl-meso-2,6-diaminopimelate-D-alanine => D-Alanine + UDP-N-acetylmuramoyl-L-alanyl-D-gamma-glutamyl-meso-2,6-diaminopimelate | cytosol | - | - | -
AGMH: N-Acetyl-D-glucosamine(anhydrous)N-Acetylmuramyl beta -1,4-N-acetylglucosaminidase | N-Acetyl-D-glucosamine(anhydrous)N-Acetylmuramic acid + H2O => N-Acetyl-D-glucosamine + 1,6-anhydrous-N-Acetylmuramate | cytosol | - | WP_066979869.1 or WP_066987100.1 | -
ACGAMK: N-acetylglucosamine kinase | N-Acetyl-D-glucosamine + ATP => N-Acetyl-D-glucosamine 6-phosphate + ADP + H+ | cytosol | 2.7.1.59 | - | -
ANHMK: 1,6-anhydrous-N-Acetylmuramate kinase | 1,6-anhydrous-N-Acetylmuramate + ATP + H2O => N-acetylmuramate 6-phosphate + ADP + H+ | cytosol | - | WP_066976571.1 | -
AGM4PH: N-Acetyl-D-glucosamine(anhydrous)N-Acetylmuramyl-tetrapeptide beta -1,4-N-acetylglucosaminidase | N-Acetyl-D-glucosamine(anhydrous)N-Acetylmuramyl-tetrapeptide + H2O => N-Acetyl-D-glucosamine + 1,6-anhydrous-N-Acetylmuramyl-tetrapeptide | cytosol | - | WP_066979869.1 or WP_066987100.1 | -
AM4PA: Anhydrous-N-Acetylmuramyl-tetrapeptide amidase | 1,6-anhydrous-N-Acetylmuramyl-tetrapeptide + H2O => L-alanine-D-glutamate-meso-2,6-diaminoheptanedioate-D-alanine + 1,6-anhydrous-N-Acetylmuramate | cytosol | - | WP_066985229.1 | -
MDDEP1pp: Murein D,D-endopeptidase (murein4px4p) (periplasm) | H2O + Two disacharide linked murein units, tetrapeptide corsslinked tetrapeptide (A2pm->D-ala) (middle of chain) => Two linked disacharide tetrapeptide murein units (uncrosslinked, middle of chain) | periplasm | - | WP_066982557.1 | -
MLTGY1pp: Murein lytic transglycosylase (murein4p4p) (periplasm) | Two linked disacharide tetrapeptide murein units (uncrosslinked, middle of chain) => 2 N-Acetyl-D-glucosamine(anhydrous)N-Acetylmuramyl-tetrapeptide | periplasm | - | WP_066979792.1 or WP_066982364.1 or WP_066983783.1 or WP_066986472.1 or WP_066986816.1 | -
MLDEP2pp: Murein L,D-endopeptidase (murein5px3p) (periplasm) | H2O + Two disacharide linked murein units, pentapeptide corsslinked tripeptide (A2pm->A2pm) (middle of chain) => Two linked disacharide pentapeptide and tripeptide murein units (uncrosslinked, middle of chain) | periplasm | - | WP_066976577.1 or WP_066981772.1 or WP_066984042.1 or WP_066986996.1 or WP_066988071.1 | -
MLTGY2pp: Murein lytic transglycosylase (murein4p3p) (periplasm) | Two linked disacharide tetrapeptide and tripeptide murein units (uncrosslinked, middle of chain) => N-Acetyl-D-glucosamine(anhydrous)N-Acetylmuramyl-tripeptide + N-Acetyl-D-glucosamine(anhydrous)N-Acetylmuramyl-tetrapeptide | periplasm | - | WP_066979792.1 or WP_066982364.1 or WP_066983783.1 or WP_066986472.1 or WP_066986816.1 | -
AGM3PApp: N-Acetyl-D-glucosamine(anhydrous)N-Acetylmuramyl-tripeptide amidase (periplasm) | N-Acetyl-D-glucosamine(anhydrous)N-Acetylmuramyl-tripeptide + H2O => L-alanine-D-glutamate-meso-2,6-diaminoheptanedioate + N-Acetyl-D-glucosamine(anhydrous)N-Acetylmuramic acid | periplasm | - | WP_066981803.1 | -
3PEPTabcpp: Tripeptide (LalaDgluMdap) transport via ABC system (periplasm) | ATP [cytosol] + H2O [cytosol] + L-alanine-D-glutamate-meso-2,6-diaminoheptanedioate [periplasm] => L-alanine-D-glutamate-meso-2,6-diaminoheptanedioate [cytosol] + ADP [cytosol] + H+ [cytosol] + Phosphate [cytosol] | several | - | - | -
UM3PL: UDP-N-acetylmuramate:L-alanyl-gamma-D-glutamyl-meso-diaminopimelate ligase | L-alanine-D-glutamate-meso-2,6-diaminoheptanedioate + ATP + UDP-N-acetylmuramate => ADP + H+ + Phosphate + UDP-N-acetylmuramoyl-L-alanyl-D-gamma-glutamyl-meso-2,6-diaminopimelate | cytosol | - | WP_066980199.1 | -
AGMt2pp: GlcNAc-anhMurNAc transport in via proton symport (periplasm) | N-Acetyl-D-glucosamine(anhydrous)N-Acetylmuramic acid [periplasm] + H+ [periplasm] => N-Acetyl-D-glucosamine(anhydrous)N-Acetylmuramic acid [cytosol] + H+ [cytosol] | several | - | WP_066978330.1 | -
AGM3Pt2pp: GlcNAc-anhMurNAc tripeptide transport in via proton symport (periplasm) | N-Acetyl-D-glucosamine(anhydrous)N-Acetylmuramyl-tripeptide [periplasm] + H+ [periplasm] => N-Acetyl-D-glucosamine(anhydrous)N-Acetylmuramyl-tripeptide [cytosol] + H+ [cytosol] | several | - | WP_066978330.1 | -
AGM3PA: N-Acetyl-D-glucosamine(anhydrous)N-Acetylmuramyl-tripeptide amidase | N-Acetyl-D-glucosamine(anhydrous)N-Acetylmuramyl-tripeptide + H2O => L-alanine-D-glutamate-meso-2,6-diaminoheptanedioate + N-Acetyl-D-glucosamine(anhydrous)N-Acetylmuramic acid | cytosol | - | WP_066985229.1 | -
AGM3PH: N-Acetyl-D-glucosamine(anhydrous)N-Acetylmuramyl-tripeptide beta -1,4-N-acetylglucosaminidase | N-Acetyl-D-glucosamine(anhydrous)N-Acetylmuramyl-tripeptide + H2O => N-Acetyl-D-glucosamine + 1,6-anhydrous-N-Acetylmuramyl-tripeptide | cytosol | - | WP_066979869.1 or WP_066987100.1 | -
AM3PA: Anhydrous-N-Acetylmuramyl-tripeptide amidase | 1,6-anhydrous-N-Acetylmuramyl-tripeptide + H2O => L-alanine-D-glutamate-meso-2,6-diaminoheptanedioate + 1,6-anhydrous-N-Acetylmuramate | cytosol | - | WP_066985229.1 | -
MLTGY3pp: Murein lytic transglycosylase (murein3p3p) (periplasm) | Two linked disacharide tripeptide murein units (uncrosslinked, middle of chain) => 2 N-Acetyl-D-glucosamine(anhydrous)N-Acetylmuramyl-tripeptide | periplasm | - | WP_066979792.1 or WP_066982364.1 or WP_066983783.1 or WP_066986472.1 or WP_066986816.1 | -